Organism: Carica papaya
Source: MapMan bin assignment (PLAZA 5.0)

Genes assigned to this bin (7):
Cpa.g.sc42.106, Cpa.g.sc86.36, Cpa.g.sc58.114, Cpa.g.sc96.64, Cpa.g.sc159.14, Cpa.g.sc175.8, Cpa.g.sc12.198

MapMan bin: Protein modification > phosphorylation > STE protein kinase superfamily > protein kinase (MAP3K-WNK)
Identifier: 18.4.2.4
Parent bin: Protein modification > phosphorylation > STE protein kinase superfamily
